Tissue factor (F3, UniProt Q08DD5)

Organism: Bos taurus

Function
Initiates blood coagulation by forming a complex with circulating factor VII or VIIa. The [TF:VIIa] complex activates factors IX or X by specific limited protolysis. TF plays a role in normal hemostasis by initiating the cell-surface assembly and propagation of the coagulation protease cascade.